MapMan bin: Cytoskeleton organisation > actin and tubulin folding
Species: Lactuca sativa
Database: MapMan bin assignment (PLAZA 5.0)
Identifier: 20.3
Parent bin: Cytoskeleton organisation
Child terms with annotated genes: Cytoskeleton organisation > actin and tubulin folding > CCT chaperonin folding complex (12); Cytoskeleton organisation > actin and tubulin folding > Prefoldin co-chaperone complex (7); Cytoskeleton organisation > actin and tubulin folding > post-CCT Tubulin folding pathway (6)

Cytoskeleton organisation > actin and tubulin folding > CCT chaperonin folding complex (12):
- Lsat_1_v5_gn_1_55661
- Lsat_1_v5_gn_3_23880
- Lsat_1_v5_gn_4_153000
- Lsat_1_v5_gn_4_22680
- Lsat_1_v5_gn_4_2661
- Lsat_1_v5_gn_4_42920
- Lsat_1_v5_gn_5_156500
- Lsat_1_v5_gn_5_47521
- Lsat_1_v5_gn_5_64940
- Lsat_1_v5_gn_6_31340
- Lsat_1_v5_gn_8_155141
- Lsat_1_v5_gn_8_34780

Cytoskeleton organisation > actin and tubulin folding > Prefoldin co-chaperone complex (7):
Lsat_1_v5_gn_9_18461, Lsat_1_v5_gn_4_64581, Lsat_1_v5_gn_5_68360, Lsat_1_v5_gn_5_80980, Lsat_1_v5_gn_1_91801, Lsat_1_v5_gn_1_117981, Lsat_1_v5_gn_5_30841

Cytoskeleton organisation > actin and tubulin folding > post-CCT Tubulin folding pathway (6):
- Lsat_1_v5_gn_7_9321
- Lsat_1_v5_gn_8_137181
- Lsat_1_v5_gn_2_82040
- Lsat_1_v5_gn_0_460
- Lsat_1_v5_gn_3_31540
- Lsat_1_v5_gn_4_152040
